Pathway: RNA degradation - Pseudomonas lurida
KEGG pathway pfx03018
Organism: Pseudomonas lurida (Prokaryotes > Bacteria > other Gammaproteobacteria > Pseudomonas)
Projected from a reference pathway through KEGG orthologs, so not all of it need apply to this organism.
Class: Genetic Information Processing > Folding, sorting and degradation

The correct processing, quality control and turnover of cellular RNA molecules are critical to many aspects in the expression of genetic information. In eukaryotes, two major pathways of mRNA decay exist and both pathways are initiated by poly(A) shortening of the mRNA. In the 5' to 3' pathway, this is followed by decapping which then permits the 5' to 3' exonucleolytic degradation of transcripts. In the 3' to 5' pathway, the exosome, a large multisubunit complex, plays a key role. The exosome exists in archaeal cells, too. In bacteria, endoribonuclease E, a key enzyme involved in RNA decay and processing, organizes a protein complex called degradosome. RNase E or R interacts with the phosphate-dependent exoribonuclease polynucleotide phosphorylase, DEAD-box helicases, and additional factors in the RNA-degrading complex.

[Genes]
* A7318_25780: RNA pyrophosphohydrolase [K08311; EC 3.6.1.-]
* A7318_20425: ribonuclease E [K08300; EC 3.1.26.12]
* A7318_04325: ATP-dependent RNA helicase RhlB [K03732; EC 5.6.2.7]
* A7318_05675: phosphopyruvate hydratase [K01689; EC 4.2.1.11]
* A7318_22995: polyribonucleotide nucleotidyltransferase [K00962; EC 2.7.7.8]
* A7318_24380: DEAD/DEAH box helicase [K11927; EC 5.6.2.7]
* A7318_25315: DEAD/DEAH box helicase [K11927; EC 5.6.2.7]
* A7318_02390: ribonuclease R [K12573; EC 3.1.13.1]
* A7318_07655: RNA helicase [K05592; EC 5.6.2.7]
* A7318_00625: recombinase RecQ [K03654; EC 5.6.2.4]
* A7318_19065: ATP-dependent DNA helicase RecQ [K03654; EC 5.6.2.4]
* A7318_26160: transcription termination factor Rho [K03628]
* A7318_23100: molecular chaperone DnaK [K04043]
* A7318_22355: chaperonin GroL [K04077; EC 5.6.1.7]
* A7318_02445: RNA chaperone Hfq [K03666]
* A7318_26220: RNA degradosome polyphosphate kinase [K00937; EC 2.7.4.1]
* A7318_12885: polyphosphate kinase 2 [K22468; EC 2.7.4.34]
* A7318_22945: poly(A) polymerase [K00970; EC 2.7.7.19]
